Valine, leucine and isoleucine degradation - Herbiconiux salviae
KEGG pathway hea00280
Organism: Herbiconiux salviae (Prokaryotes > Bacteria > Actinomycetota > Herbiconiux)
The steps and any description are KEGG's general ones. This genome's genes are matched to them by orthology.
Class: Metabolism > Amino acid metabolism

[Leucine degradation, leucine => acetoacetate + acetyl-CoA (module M00036, partly present)]
1) L-Leucine <=> 4-Methyl-2-oxopentanoate. L-Leucine + 2-Oxoglutarate <=> 4-Methyl-2-oxopentanoate + L-Glutamate (R01090, EC 2.6.1.42). Catalysed by branched-chain amino acid aminotransferase: HL652_12090.
2) 4-Methyl-2-oxopentanoate + Enzyme N6-(lipoyl)lysine => [Dihydrolipoyllysine-residue (2-methylpropanoyl)transferase] S-(3-methylbutanoyl)dihydrolipoyllysine. 4-Methyl-2-oxopentanoate + Thiamin diphosphate <=> 3-Methyl-1-hydroxybutyl-ThPP + CO2 (R07601, EC 1.2.4.4). Catalysed by 2-oxoisovalerate dehydrogenase E1 component subunit alpha: HL652_18675; 2-oxoisovalerate dehydrogenase E1 component subunit beta: HL652_18670; 2-oxoisovalerate dehydrogenase E1 component: HL652_11140, HL652_15915. Then: 3-Methyl-1-hydroxybutyl-ThPP + Enzyme N6-(lipoyl)lysine <=> [Dihydrolipoyllysine-residue (2-methylpropanoyl)transferase] S-(3-methylbutanoyl)dihydrolipoyllysine + Thiamin diphosphate (R07602, EC 1.2.4.4). Catalysed by 2-oxoisovalerate dehydrogenase E1 component subunit alpha: HL652_18675; 2-oxoisovalerate dehydrogenase E1 component subunit beta: HL652_18670; 2-oxoisovalerate dehydrogenase E1 component: HL652_11140, HL652_15915.
3) [Dihydrolipoyllysine-residue (2-methylpropanoyl)transferase] S-(3-methylbutanoyl)dihydrolipoyllysine => 3-Methylbutanoyl-CoA + Enzyme N6-(dihydrolipoyl)lysine. 3-Methylbutanoyl-CoA + Enzyme N6-(dihydrolipoyl)lysine <=> CoA + [Dihydrolipoyllysine-residue (2-methylpropanoyl)transferase] S-(3-methylbutanoyl)dihydrolipoyllysine (R04097, EC 2.3.1.168). Catalysed by 2-oxoisovalerate dehydrogenase E2 component (dihydrolipoyl transacylase): HL652_18665.
4) Enzyme N6-(dihydrolipoyl)lysine => Enzyme N6-(lipoyl)lysine. Enzyme N6-(dihydrolipoyl)lysine + NAD+ <=> Enzyme N6-(lipoyl)lysine + NADH + H+ (R07618, EC 1.8.1.4). Catalysed by dihydrolipoyl dehydrogenase: lpdA (HL652_08495).
5) From the product of step 3: 3-Methylbutanoyl-CoA => 3-Methylcrotonyl-CoA. Reaction R04095. No gene is listed for this step.
6) 3-Methylcrotonyl-CoA => 3-Methylglutaconyl-CoA. Reaction R04138. No gene is listed for this step.
7) 3-Methylglutaconyl-CoA <=> (S)-3-Hydroxy-3-methylglutaryl-CoA. Reaction R02085. No gene is listed for this step.
8) (S)-3-Hydroxy-3-methylglutaryl-CoA => Acetoacetate. (S)-3-Hydroxy-3-methylglutaryl-CoA <=> Acetyl-CoA + Acetoacetate (R01360, EC 4.1.3.4). Catalysed by hydroxymethylglutaryl-CoA lyase: HL652_17975.

[Further reactions]
Propanoyl-CoA => (S)-Methylmalonyl-CoA. ATP + Propanoyl-CoA + HCO3- <=> ADP + Orthophosphate + (S)-Methylmalonyl-CoA (R01859, EC 6.4.1.3). Catalysed by acetyl-CoA/propionyl-CoA/long-chain acyl-CoA carboxylase, biotin carboxylase, biotin carboxyl carrier protein: HL652_13060; propionyl-CoA/long-chain acyl-CoA carboxylase carboxyl transferase subunit: HL652_13015.
3-Methyl-2-oxobutanoic acid + Thiamin diphosphate => 2-Methyl-1-hydroxypropyl-ThPP. 3-Methyl-2-oxobutanoic acid + Thiamin diphosphate <=> 2-Methyl-1-hydroxypropyl-ThPP + CO2 (R07599, EC 1.2.4.4). Catalysed by 2-oxoisovalerate dehydrogenase E1 component subunit alpha: HL652_18675; 2-oxoisovalerate dehydrogenase E1 component subunit beta: HL652_18670; 2-oxoisovalerate dehydrogenase E1 component: HL652_11140, HL652_15915.
2-Methyl-1-hydroxypropyl-ThPP + Enzyme N6-(lipoyl)lysine <=> [Dihydrolipoyllysine-residue (2-methylpropanoyl)transferase] S-(2-methylpropanoyl)dihydrolipoyllysine + Thiamin diphosphate (R07600, EC 1.2.4.4). Catalysed by 2-oxoisovalerate dehydrogenase E1 component subunit alpha: HL652_18675; 2-oxoisovalerate dehydrogenase E1 component subunit beta: HL652_18670; 2-oxoisovalerate dehydrogenase E1 component: HL652_11140, HL652_15915.
(S)-3-Methyl-2-oxopentanoic acid + Thiamin diphosphate => 2-Methyl-1-hydroxybutyl-ThPP. (S)-3-Methyl-2-oxopentanoic acid + Thiamin diphosphate <=> 2-Methyl-1-hydroxybutyl-ThPP + CO2 (R07603, EC 1.2.4.4). Catalysed by 2-oxoisovalerate dehydrogenase E1 component subunit alpha: HL652_18675; 2-oxoisovalerate dehydrogenase E1 component subunit beta: HL652_18670; 2-oxoisovalerate dehydrogenase E1 component: HL652_11140, HL652_15915.
Enzyme N6-(lipoyl)lysine + 2-Methyl-1-hydroxybutyl-ThPP => [Dihydrolipoyllysine-residue (2-methylpropanoyl)transferase] S-(2-methylbutanoyl)dihydrolipoyllysine + Thiamin diphosphate. 2-Methyl-1-hydroxybutyl-ThPP + Enzyme N6-(lipoyl)lysine <=> [Dihydrolipoyllysine-residue (2-methylpropanoyl)transferase] S-(2-methylbutanoyl)dihydrolipoyllysine + Thiamin diphosphate (R07604, EC 1.2.4.4). Catalysed by 2-oxoisovalerate dehydrogenase E1 component subunit alpha: HL652_18675; 2-oxoisovalerate dehydrogenase E1 component subunit beta: HL652_18670; 2-oxoisovalerate dehydrogenase E1 component: HL652_11140, HL652_15915.
[Dihydrolipoyllysine-residue (2-methylpropanoyl)transferase] S-(2-methylbutanoyl)dihydrolipoyllysine => (S)-2-Methylbutanoyl-CoA + Enzyme N6-(dihydrolipoyl)lysine. (S)-2-Methylbutanoyl-CoA + Enzyme N6-(dihydrolipoyl)lysine <=> CoA + [Dihydrolipoyllysine-residue (2-methylpropanoyl)transferase] S-(2-methylbutanoyl)dihydrolipoyllysine (R03174, EC 2.3.1.168). Catalysed by 2-oxoisovalerate dehydrogenase E2 component (dihydrolipoyl transacylase): HL652_18665.
2-Methylacetoacetyl-CoA => Propanoyl-CoA + Acetyl-CoA. Propanoyl-CoA + Acetyl-CoA <=> CoA + 2-Methylacetoacetyl-CoA (R00927, EC 2.3.1.16). Catalysed by acetyl-CoA acyltransferase: HL652_08380.
Acetyl-CoA <=> Acetoacetyl-CoA. 2 Acetyl-CoA <=> CoA + Acetoacetyl-CoA (R00238, EC 2.3.1.16, 2.3.1.9). Catalysed by acetyl-CoA C-acetyltransferase: HL652_14535, HL652_21215; acetyl-CoA acyltransferase: HL652_08380.
[Dihydrolipoyllysine-residue (2-methylpropanoyl)transferase] S-(2-methylpropanoyl)dihydrolipoyllysine => 2-Methylpropanoyl-CoA + Enzyme N6-(dihydrolipoyl)lysine. 2-Methylpropanoyl-CoA + Enzyme N6-(dihydrolipoyl)lysine <=> CoA + [Dihydrolipoyllysine-residue (2-methylpropanoyl)transferase] S-(2-methylpropanoyl)dihydrolipoyllysine (R02662, EC 2.3.1.168). Catalysed by 2-oxoisovalerate dehydrogenase E2 component (dihydrolipoyl transacylase): HL652_18665.
(S)-3-Hydroxyisobutyrate <=> (S)-Methylmalonate semialdehyde. (S)-3-Hydroxyisobutyrate + NAD+ <=> (S)-Methylmalonate semialdehyde + NADH + H+ (R05066, EC 1.1.1.31). Catalysed by 3-hydroxyisobutyrate dehydrogenase: HL652_11285, HL652_11295.
(S)-Methylmalonate semialdehyde => Methylmalonate. (S)-Methylmalonate semialdehyde + NAD+ + H2O <=> Methylmalonate + NADH + H+ (R03869, EC 1.2.1.3). Catalysed by aldehyde dehydrogenase (NAD+): HL652_08895, HL652_08970, HL652_16025.
Acetoacetate <=> Acetoacetyl-CoA. Succinyl-CoA + Acetoacetate <=> Succinate + Acetoacetyl-CoA (R00410, EC 2.8.3.5). Catalysed by 3-oxoacid CoA-transferase subunit A: HL652_14525; 3-oxoacid CoA-transferase subunit B: HL652_14530.
L-Valine <=> 3-Methyl-2-oxobutanoic acid. L-Valine + 2-Oxoglutarate <=> 3-Methyl-2-oxobutanoic acid + L-Glutamate (R01214, EC 2.6.1.42). Catalysed by branched-chain amino acid aminotransferase: HL652_12090.
2-Methyl-3-oxopropanoate => Propanoyl-CoA. 2-Methyl-3-oxopropanoate + CoA + NAD+ <=> Propanoyl-CoA + CO2 + NADH + H+ (R00922, EC 1.2.1.27). Catalysed by malonate-semialdehyde dehydrogenase (acetylating) / methylmalonate-semialdehyde dehydrogenase: HL652_07385, HL652_10215.
L-Isoleucine <=> (S)-3-Methyl-2-oxopentanoic acid. L-Isoleucine + 2-Oxoglutarate <=> (S)-3-Methyl-2-oxopentanoic acid + L-Glutamate (R02199, EC 2.6.1.42). Catalysed by branched-chain amino acid aminotransferase: HL652_12090.
L-3-Aminoisobutanoate <=> (S)-Methylmalonate semialdehyde. L-3-Aminoisobutanoate + 2-Oxoglutarate <=> (S)-Methylmalonate semialdehyde + L-Glutamate (R04188, EC 2.6.1.22). Catalysed by 4-aminobutyrate aminotransferase / (S)-3-amino-2-methylpropionate transaminase / 5-aminovalerate transaminase: gabT (HL652_06205), gabT (HL652_15105), HL652_15675.
